RNA processing > organelle machinery > RNA modification > C-to-U RNA editing > PPR-type RNA editing factor activities > RNA editing factor (CRR21)
Spirodela polyrhiza, MapMan bin assignment (MapMan store resource 545)

Identifier: 16.6.2.2.4.44
Parent bin: RNA processing > organelle machinery > RNA modification > C-to-U RNA editing > PPR-type RNA editing factor activities

Genes assigned to this bin (1):
- spipo21g0010800
